Histidine metabolism - Tenuifilum thalassicum
KEGG pathway ttz00340
Organism: Tenuifilum thalassicum (Prokaryotes > Bacteria > Bacteroidota > Tenuifilum)
Derived from the reference map by orthology, which does not show that the pathway is active here.
Class: Metabolism > Amino acid metabolism

Histidine biosynthesis, PRPP => histidine (module M00026, complete in this genome)
1) 5-Phospho-alpha-D-ribose 1-diphosphate <=> 1-(5-Phospho-D-ribosyl)-ATP. 1-(5-Phospho-D-ribosyl)-ATP + Diphosphate <=> ATP + 5-Phospho-alpha-D-ribose 1-diphosphate (R01071, EC 2.4.2.17). Catalysed by ATP phosphoribosyltransferase: FHG85_07140.
2) 1-(5-Phospho-D-ribosyl)-ATP => Phosphoribosyl-AMP. 1-(5-Phospho-D-ribosyl)-ATP + H2O <=> Phosphoribosyl-AMP + Diphosphate (R04035, EC 3.6.1.31). Catalysed by phosphoribosyl-AMP cyclohydrolase / phosphoribosyl-ATP pyrophosphohydrolase: FHG85_07175.
3) Phosphoribosyl-AMP => 5-(5-Phospho-D-ribosylaminoformimino)-1-(5-phosphoribosyl)-imidazole-4-carboxamide. Phosphoribosyl-AMP + H2O <=> 5-(5-Phospho-D-ribosylaminoformimino)-1-(5-phosphoribosyl)-imidazole-4-carboxamide (R04037, EC 3.5.4.19). Catalysed by phosphoribosyl-AMP cyclohydrolase / phosphoribosyl-ATP pyrophosphohydrolase: FHG85_07175.
4) 5-(5-Phospho-D-ribosylaminoformimino)-1-(5-phosphoribosyl)-imidazole-4-carboxamide <=> N-(5'-Phospho-D-1'-ribulosylformimino)-5-amino-1-(5''-phospho-D-ribosyl)-4-imidazolecarboxamide (R04640, EC 5.3.1.16). Catalysed by phosphoribosylformimino-5-aminoimidazole carboxamide ribotide isomerase: FHG85_07165.
5) N-(5'-Phospho-D-1'-ribulosylformimino)-5-amino-1-(5''-phospho-D-ribosyl)-4-imidazolecarboxamide => D-erythro-1-(Imidazol-4-yl)glycerol 3-phosphate. N-(5'-Phospho-D-1'-ribulosylformimino)-5-amino-1-(5''-phospho-D-ribosyl)-4-imidazolecarboxamide + L-Glutamine <=> D-erythro-1-(Imidazol-4-yl)glycerol 3-phosphate + 1-(5'-Phosphoribosyl)-5-amino-4-imidazolecarboxamide + L-Glutamate (R04558, EC 4.3.2.10). Catalysed by imidazole glycerol-phosphate synthase subunit HisF: hisF (FHG85_07170); imidazole glycerol-phosphate synthase subunit HisH: hisH (FHG85_07160).
6) D-erythro-1-(Imidazol-4-yl)glycerol 3-phosphate => 3-(Imidazol-4-yl)-2-oxopropyl phosphate. D-erythro-1-(Imidazol-4-yl)glycerol 3-phosphate <=> 3-(Imidazol-4-yl)-2-oxopropyl phosphate + H2O (R03457, EC 4.2.1.19). Catalysed by imidazoleglycerol-phosphate dehydratase / histidinol-phosphatase: hisB (FHG85_07155).
7) 3-(Imidazol-4-yl)-2-oxopropyl phosphate <=> L-Histidinol phosphate. L-Histidinol phosphate + 2-Oxoglutarate <=> 3-(Imidazol-4-yl)-2-oxopropyl phosphate + L-Glutamate (R03243, EC 2.6.1.9). Catalysed by histidinol-phosphate aminotransferase: hisC (FHG85_07150).
8) L-Histidinol phosphate => L-Histidinol. L-Histidinol phosphate + H2O <=> L-Histidinol + Orthophosphate (R03013, EC 3.1.3.15). Catalysed by imidazoleglycerol-phosphate dehydratase / histidinol-phosphatase: hisB; histidinol-phosphatase (PHP family): FHG85_12930.
9) L-Histidinol => L-Histidinal. L-Histidinol + NAD+ <=> L-Histidinal + NADH + H+ (R03012, EC 1.1.1.23). Catalysed by histidinol dehydrogenase: hisD (FHG85_07145).
10) L-Histidinal => L-Histidine. L-Histidinal + H2O + NAD+ <=> L-Histidine + NADH + H+ (R01163, EC 1.1.1.23). Catalysed by histidinol dehydrogenase: hisD.

Histidine degradation, histidine => N-formiminoglutamate => glutamate (module M00045, complete in this genome)
1) L-Histidine => Urocanate. L-Histidine <=> Urocanate + Ammonia (R01168, EC 4.3.1.3). Catalysed by histidine ammonia-lyase: hutH (FHG85_00500).
2) Urocanate => 4-Imidazolone-5-propanoate. 4-Imidazolone-5-propanoate <=> Urocanate + H2O (R02914, EC 4.2.1.49). Catalysed by urocanate hydratase: FHG85_04115.
3) 4-Imidazolone-5-propanoate => N-Formimino-L-glutamate. 4-Imidazolone-5-propanoate + H2O <=> N-Formimino-L-glutamate (R02288, EC 3.5.2.7). Catalysed by imidazolonepropionase: FHG85_05320.
4) N-Formimino-L-glutamate => N-Formyl-L-glutamate. Reaction R02286. No gene is listed for this step.
5) N-Formyl-L-glutamate => L-Glutamate. Reaction R00525. No gene is listed for this step.
- Alternative to steps 4-5: N-Formimino-L-glutamate => L-Glutamate. N-Formimino-L-glutamate + H2O <=> L-Glutamate + Formamide (R02285, EC 3.5.3.8). Catalysed by formiminoglutamase: FHG85_00730. Alternatively: 5-Formiminotetrahydrofolate + L-Glutamate <=> Tetrahydrofolate + N-Formimino-L-glutamate (R02287, EC 2.1.2.5). Catalysed by glutamate formiminotransferase / formiminotetrahydrofolate cyclodeaminase: ftcD (FHG85_05330).

Modules complete in this genome
- Histidine biosynthesis, PRPP => histidine (M00026)
- Histidine degradation, histidine => N-formiminoglutamate => glutamate (M00045)
